FMN biosynthesis in Fundulus heteroclitus

Class: Cofactor biosynthesis. Proteins placed by automatic annotation (unreviewed entries).

Sub-pathway: FMN from riboflavin (ATP route)
Step 1 of 1: riboflavin kinase (EC 2.7.1.26). Genes: ENSFHEG00000012742.1 (A0A146P703)
  riboflavin + ATP = FMN + ADP + H(+) [RHEA:14357]
